Organism: Parvularcula bermudensis HTCC2503. Proteins placed by automatic annotation (unreviewed entries).

Sub-pathway: AMP from ADP
Step 1 of 1: adenylate kinase (EC 2.7.4.3). Genes: adk (PB2503_09549, E0TDD9)
  AMP + ATP = 2 ADP [RHEA:12973]

Pathway: AMP biosynthesis via salvage pathway (purine metabolism) in Parvularcula bermudensis HTCC2503.
